Aminosugar metabolism in Aeromonas hydrophila RB AH
Subsystem of AGORA2 Aeromonas hydrophila RB AH, a genome-scale metabolic model of Aeromonas hydrophila RB AH, version 2.01. It holds 10 reactions and 13 genes.

1. N-acetylneuraminate synthase, EC 2.5.1.56, 4.1.3.19
   N-acetyl-D-mannosamine + H2O + Phosphoenolpyruvate → N-acetylneuraminate + phosphate  (cytosol)
   Genes: Aeromonas_hydrophila_RB_AH__.RAST.CDS.956

2. CMP Sialic Acid Synthase, EC 2.7.7.43
   N-acetylneuraminate + CTP → CMP-N-acetyl-beta-neuraminate(2-) + Diphosphate  (cytosol)
   Genes: Aeromonas_hydrophila_RB_AH__.RAST.CDS.957

3. N-Acetylglucosamine-6-Phosphate Deacetylase, EC 3.5.1.25
   N-acetyl-D-glucosamine 6-phosphate(2-) + H2O → Acetate + D-Glucosamine 6-phosphate  (cytosol)
   Genes: Aeromonas_hydrophila_RB_AH__.RAST.CDS.2478

4. Glucosamine-6-Phosphate Deaminase, EC 3.5.99.6
   D-Glucosamine 6-phosphate + H2O → D-Fructose 6-phosphate + Ammonium  (cytosol)
   Genes: Aeromonas_hydrophila_RB_AH__.RAST.CDS.2477

5. Glutamine-Fructose-6-Phosphate Transaminase, EC 2.6.1.16
   D-Fructose 6-phosphate + L-glutamine → D-Glucosamine 6-phosphate + L-glutamate  (cytosol)
   Genes: Aeromonas_hydrophila_RB_AH__.RAST.CDS.4065

6. Hexosaminidase, EC 3.2.1.52
   N,N-diacetylchitobiose + H2O ⇌ 2 N-acetyl-D-glucosamine  (cytosol)
   Genes: Aeromonas_hydrophila_RB_AH__.RAST.CDS.2475 or Aeromonas_hydrophila_RB_AH__.RAST.CDS.1801

7. UDP-N-Acetylglucosamine Diphosphorylase, EC 2.7.7.23
   N-Acetyl-D-glucosamine 1-phosphate + H+ + UTP → Diphosphate + UDP-N-acetyl-alpha-D-glucosamine(2-)  (cytosol)
   Genes: Aeromonas_hydrophila_RB_AH__.RAST.CDS.4059 and Aeromonas_hydrophila_RB_AH__.RAST.CDS.4059

8. UDP-N-Acetylglucosamine 4-Epimerase, EC 5.1.3.7
   UDP-N-acetyl-alpha-D-glucosamine(2-) ⇌ UDP-N-acetyl-D-galactosamine(2-)  (cytosol)
   Genes: Aeromonas_hydrophila_RB_AH__.RAST.CDS.679 or Aeromonas_hydrophila_RB_AH__.RAST.CDS.3837 or Aeromonas_hydrophila_RB_AH__.RAST.CDS.2947

9. UDP-N-acetylglucosamine acyltransferase, EC 2.3.1.129
   (R)-3-Hydroxytetradecanoyl-[acyl-carrier protein] + UDP-N-acetyl-alpha-D-glucosamine(2-) ⇌ acyl carrier protein + UDP-3-O-(3-hydroxytetradecanoyl)-N-acetylglucosamine  (cytosol)
   Genes: Aeromonas_hydrophila_RB_AH__.RAST.CDS.2829

10. UDP-N-acetylglucosamine 1-carboxyvinyltransferase (EC 2.5.1.7)
   Phosphoenolpyruvate + UDP-N-acetyl-alpha-D-glucosamine(2-) ⇌ phosphate + UDP-N-acetyl-3-O-(1-carboxyvinyl)-D-glucosamine  (cytosol)
   Genes: Aeromonas_hydrophila_RB_AH__.RAST.CDS.4432